Nitrogen metabolism - Pseudomonas protegens Pf-5
KEGG pathway pfl00910
Organism: Pseudomonas protegens Pf-5 (Prokaryotes > Bacteria > other Gammaproteobacteria > Pseudomonas)
Derived from the reference map by orthology, which does not show that the pathway is active here.
Class: Metabolism > Energy metabolism

The biological process of the nitrogen cycle is a complex interplay among different microorganisms catalyzing different reactions, where nitrogen is found in various oxidation states ranging from +5 in nitrate to -3 in ammonia. The core nitrogen cycle involves four reduction pathways and two oxidation pathways. Nitrogen fixation is the process of reducing atmospheric molecular nitrogen to ammonia, a biologically useful reduced form incorporated into amino acids and other vital compounds. The ability of fixing atmospheric nitrogen by the nitrogenase enzyme complex is present in restricted prokaryotes (diazotrophs). The other reduction pathways are assimilatory nitrate reduction and dissimilatory nitrate reduction both for conversion to ammonia, and denitrification. Denitrification is a respiration in which nitrate or nitrite is reduced as a terminal electron acceptor under low oxygen or anoxic conditions, producing gaseous nitrogen compounds (N2, NO and N2O) to the atmosphere. The two oxidation pathways are nitrification and anaerobic ammonium oxidation (anammox). Nitrification is the oxidation of ammonia (NH3) with oxygen into nitrite followed by the oxidation of nitrite into nitrate. The first step is performed by ammonia-oxidizing microorganisms (e.g., Nitrosomonas and Nitrosococcus) and the second step by nitrite-oxidizing microorganisms (e.g., Nitrobacter). Anammox is a biochemical process of oxidizing ammonium (NH4+) into dinitrogen gas (N2) using nitrite as an electron acceptor. It occurs in the anammoxosome, a membrane bound compartment inside the cytoplasm, of anammox bacteria (e.g., Planctomycetes).

## Reactions
- Nitrite => Nitric oxide. Nitric oxide + H2O + Ferricytochrome c <=> Nitrite + Ferrocytochrome c + H+ (R00783, EC 1.7.2.1). Catalysed by nitrite reductase (NO-forming): nirK (PFL_5501).
- Nitrite => Nitric oxide. Nitric oxide + H2O + Oxidized azurin <=> Nitrite + Reduced azurin + H+ (R00785, EC 1.7.2.1). Catalysed by nitrite reductase (NO-forming): nirK.
- Carbamoyl phosphate => Carbamate. ATP + Carbamate <=> ADP + Carbamoyl phosphate (R01395, EC 2.7.2.2). Catalysed by carbamate kinase: arcC (PFL_4637).
- Ammonia => L-Glutamine. ATP + L-Glutamate + Ammonia <=> ADP + Orthophosphate + L-Glutamine (R00253, EC 6.3.1.2). Catalysed by glutamine synthetase: PFL_4488, glnA_1 (PFL_2245), puuA (PFL_2341), glnA_2 (PFL_0386), glnA_3 (PFL_2473), PFL_2952, PFL_5928, puuA (PFL_5930).
- L-Glutamate <=> Ammonia. L-Glutamate + NAD+ + H2O <=> 2-Oxoglutarate + Ammonia + NADH + H+ (R00243, EC 1.4.1.2). Catalysed by glutamate dehydrogenase: PFL_2741.
- L-Glutamate <=> Ammonia. L-Glutamate + NADP+ + H2O <=> 2-Oxoglutarate + Ammonia + NADPH + H+ (R00248, EC 1.4.1.13, 1.4.1.4). Catalysed by glutamate dehydrogenase (NADP+): gdhA (PFL_5343); glutamate synthase (NADPH) large chain: gltB (PFL_0453); glutamate synthase (NADPH) small chain: gltD (PFL_0454).
- L-Glutamine => L-Glutamate. 2 L-Glutamate + NADP+ <=> L-Glutamine + 2-Oxoglutarate + NADPH + H+ (R00114, EC 1.4.1.13). Catalysed by glutamate synthase (NADPH) large chain: gltB; glutamate synthase (NADPH) small chain: gltD.
- CO2 => HCO3-. HCO3- + H+ <=> CO2 + H2O (R10092, EC 4.2.1.1). Catalysed by carbonic anhydrase: cah (PFL_0058), cah_3 (PFL_5235), cah_2 (PFL_1491).
- HCO3- + Cyanate => Carbamate. Cyanate + H+ + HCO3- <=> CO2 + Carbamate (R03546, EC 4.2.1.104). Catalysed by cyanate lyase: cynS (PFL_1490).
- 2-Nitropropane => Nitrite. Ethylnitronate + Oxygen + Reduced FMN <=> Acetaldehyde + Nitrite + FMN + H2O (R00025, EC 1.13.12.16). Catalysed by nitronate monooxygenase: PFL_1474, PFL_3411, PFL_5613.
- Nitrile => Ammonia. Nitrile + 2 H2O <=> Carboxylate + Ammonia (R00540, EC 3.5.5.1). Catalysed by nitrilase: PFL_2909, PFL_3461.
